# Cysteine and methionine metabolism - Streptomyces buecherae
KEGG pathway sby00270
Organism: Streptomyces buecherae (Prokaryotes > Bacteria > Actinomycetota > Streptomyces)
Genes are placed on KEGG's reference pathway by orthology. The organism may not use every step.
Class: Metabolism > Amino acid metabolism

[Methionine degradation (module M00035, complete in this genome)]
(1) L-Methionine => S-Adenosyl-L-methionine. Orthophosphate + Diphosphate + S-Adenosyl-L-methionine <=> ATP + L-Methionine + H2O (R00177, EC 2.5.1.6). Catalysed by S-adenosylmethionine synthetase: H7H31_03905.
(2) S-Adenosyl-L-methionine => S-Adenosyl-L-homocysteine. S-Adenosyl-L-methionine + DNA cytosine <=> S-Adenosyl-L-homocysteine + 5-Methylcytosine in DNA (R04858, EC 2.1.1.37). Catalysed by DNA (cytosine-5)-methyltransferase 1: H7H31_09310, H7H31_18030.
(3) S-Adenosyl-L-homocysteine => L-Homocysteine. S-Adenosyl-L-homocysteine + H2O <=> Adenosine + L-Homocysteine (R00192, EC 3.13.2.1). Catalysed by adenosylhomocysteinase: H7H31_22445.
(4) L-Serine + L-Homocysteine => L-Cystathionine. L-Serine + L-Homocysteine <=> L-Cystathionine + H2O (R01290, EC 4.2.1.22). Catalysed by cystathionine beta-synthase: H7H31_00835, H7H31_22010.

[Cysteine biosynthesis, serine => cysteine (module M00021, complete in this genome)]
(1) L-Serine <=> O-Acetyl-L-serine. L-Serine + Acetyl-CoA <=> O-Acetyl-L-serine + CoA (R00586, EC 2.3.1.30). Catalysed by serine O-acetyltransferase: H7H31_25420.
(2) O-Acetyl-L-serine + Hydrogen sulfide => L-Cysteine. O-Acetyl-L-serine + Hydrogen sulfide <=> L-Cysteine + Acetate (R00897, EC 2.5.1.47). Catalysed by cysteine synthase: H7H31_02635.

[Methionine salvage pathway (module M00034, partly present)]
(1) L-Methionine => S-Adenosyl-L-methionine. Reaction R00177 (H7H31_03905), as in step 1 of module M00035.
(2) S-Adenosyl-L-methionine => S-Adenosylmethioninamine. Reaction R00178. No gene is listed for this step.
(3) S-Adenosylmethioninamine => 5'-Methylthioadenosine. S-Adenosylmethioninamine + Putrescine <=> 5'-Methylthioadenosine + Spermidine (R01920, EC 2.5.1.16). Catalysed by spermidine synthase: H7H31_14845.
(4) 5'-Methylthioadenosine => 5-Methylthio-D-ribose. Reaction R01401. No gene is listed for this step.
(5) 5-Methylthio-D-ribose => S-Methyl-5-thio-D-ribose 1-phosphate. Reaction R04143. No gene is listed for this step.
- Alternative to steps 4-5: 5'-Methylthioadenosine => S-Methyl-5-thio-D-ribose 1-phosphate. 5'-Methylthioadenosine + Orthophosphate <=> Adenine + S-Methyl-5-thio-D-ribose 1-phosphate (R01402, EC 2.4.2.28). Catalysed by 5'-methylthioadenosine phosphorylase: H7H31_12365; purine-nucleoside/S-methyl-5'-thioadenosine phosphorylase / adenosine deaminase: pgeF (H7H31_27095).
(6) S-Methyl-5-thio-D-ribose 1-phosphate <=> S-Methyl-5-thio-D-ribulose 1-phosphate (R04420, EC 5.3.1.23). Catalysed by methylthioribose-1-phosphate isomerase: mtnA (H7H31_29725), mtnA (H7H31_22470).
(7) S-Methyl-5-thio-D-ribulose 1-phosphate => 2,3-Diketo-5-methylthiopentyl-1-phosphate. S-Methyl-5-thio-D-ribulose 1-phosphate <=> 2,3-Diketo-5-methylthiopentyl-1-phosphate + H2O (R07392, EC 4.2.1.109). Catalysed by methylthioribulose-1-phosphate dehydratase: mtnB (H7H31_29730).
(8) 2,3-Diketo-5-methylthiopentyl-1-phosphate => 2-Hydroxy-3-keto-5-methylthiopentenyl-1-phosphate. Reaction R07393. No gene is listed for this step.
(9) 2-Hydroxy-3-keto-5-methylthiopentenyl-1-phosphate => 1,2-Dihydroxy-5-(methylthio)pent-1-en-3-one. Reaction R07394. No gene is listed for this step.
- Alternative to steps 8-9: 2,3-Diketo-5-methylthiopentyl-1-phosphate => 1,2-Dihydroxy-5-(methylthio)pent-1-en-3-one. 2,3-Diketo-5-methylthiopentyl-1-phosphate + H2O <=> 1,2-Dihydroxy-5-(methylthio)pent-1-en-3-one + Orthophosphate (R07395, EC 3.1.3.77). Catalysed by enolase-phosphatase E1: mtnC (H7H31_29740).
(10) 1,2-Dihydroxy-5-(methylthio)pent-1-en-3-one => 4-Methylthio-2-oxobutanoic acid. 1,2-Dihydroxy-5-(methylthio)pent-1-en-3-one + Oxygen <=> 4-Methylthio-2-oxobutanoic acid + Formate (R07364, EC 1.13.11.54). Catalysed by 1,2-dihydroxy-3-keto-5-methylthiopentene dioxygenase: H7H31_29735.
(11) 4-Methylthio-2-oxobutanoic acid => L-Methionine. Reaction R07396 or R12507. No gene is listed for this step.

[Methionine biosynthesis, aspartate => homoserine => methionine (module M00017, partly present)]
(1) L-Aspartate => 4-Phospho-L-aspartate. ATP + L-Aspartate <=> ADP + 4-Phospho-L-aspartate (R00480, EC 2.7.2.4). Catalysed by aspartate kinase: H7H31_25470, H7H31_17720.
(2) 4-Phospho-L-aspartate => L-Aspartate 4-semialdehyde. L-Aspartate 4-semialdehyde + Orthophosphate + NADP+ <=> 4-Phospho-L-aspartate + NADPH + H+ (R02291, EC 1.2.1.11). Catalysed by aspartate-semialdehyde dehydrogenase: H7H31_25730, H7H31_17725.
(3) L-Aspartate 4-semialdehyde <=> L-Homoserine. L-Homoserine + NAD+ <=> L-Aspartate 4-semialdehyde + NADH + H+ (R01773, EC 1.1.1.3). Catalysed by homoserine dehydrogenase: H7H31_09260. Alternatively: L-Homoserine + NADP+ <=> L-Aspartate 4-semialdehyde + NADPH + H+ (R01775, EC 1.1.1.3). Catalysed by homoserine dehydrogenase: H7H31_09260.
(4) L-Homoserine <=> O-Succinyl-L-homoserine. Reaction R01777. No gene is listed for this step.
(5) O-Succinyl-L-homoserine => L-Cystathionine. O-Succinyl-L-homoserine + L-Cysteine <=> L-Cystathionine + Succinate (R03260, EC 2.5.1.48). Catalysed by cystathionine gamma-synthase: H7H31_11815.
(6) From the product of step 3: L-Homoserine => O-Phospho-L-homoserine. ATP + L-Homoserine <=> ADP + O-Phospho-L-homoserine (R01771, EC 2.7.1.39). Catalysed by homoserine kinase: H7H31_09250.
(7) O-Phospho-L-homoserine => L-Cystathionine. Reaction R13363. No gene is listed for this step.
(8) L-Cystathionine => L-Homocysteine. Reaction R01286. No gene is listed for this step.
(9) L-Homocysteine => L-Methionine. 5-Methyltetrahydrofolate + L-Homocysteine <=> Tetrahydrofolate + L-Methionine (R00946, EC 2.1.1.13). Catalysed by 5-methyltetrahydrofolate--homocysteine methyltransferase: metH (H7H31_04935). Alternatively: 5-Methyltetrahydropteroyltri-L-glutamate + L-Homocysteine <=> Tetrahydropteroyltri-L-glutamate + L-Methionine (R04405, EC 2.1.1.14). Catalysed by 5-methyltetrahydropteroyltriglutamate--homocysteine methyltransferase: metE (H7H31_29180).

[Further reactions]
- L-Cystathionine <=> L-Cysteine. L-Cystathionine + H2O <=> L-Cysteine + Ammonia + 2-Oxobutanoate (R01001, EC 4.4.1.1). Catalysed by cystathionine gamma-lyase: H7H31_16550.
- 5'-Methylthioadenosine => 5'-S-Methyl-5'-thioinosine. 5'-Methylthioadenosine + H2O <=> 5'-S-Methyl-5'-thioinosine + Ammonia (R09660, EC 3.5.4.31). Catalysed by 5-methylthioadenosine/S-adenosylhomocysteine deaminase: H7H31_30895.
- 1,2-Dihydroxy-5-(methylthio)pent-1-en-3-one => 3-(Methylthio)propanoate. 1,2-Dihydroxy-5-(methylthio)pent-1-en-3-one + Oxygen <=> 3-(Methylthio)propanoate + Formate + CO (R07363, EC 1.13.11.53). Catalysed by 1,2-dihydroxy-3-keto-5-methylthiopentene dioxygenase: H7H31_29735.
- L-Homocysteine => L-Methionine. S-Methyl-L-methionine + L-Homocysteine <=> 2 L-Methionine (R11063, EC 2.1.1.10). Catalysed by homocysteine S-methyltransferase: mmuM (H7H31_06680).
- S-Inosyl-L-homocysteine => S-Adenosyl-L-homocysteine. S-Adenosyl-L-homocysteine + H2O <=> S-Inosyl-L-homocysteine + Ammonia (R00193, EC 3.5.4.28). Catalysed by 5-methylthioadenosine/S-adenosylhomocysteine deaminase: H7H31_30895.
- O-Acetyl-L-homoserine => L-Homocysteine. O-Acetyl-L-homoserine + Thiosulfate + Thioredoxin + H+ <=> L-Homocysteine + Sulfite + Thioredoxin disulfide + Acetate (R02026). Catalysed by cystathionine gamma-synthase: H7H31_11815.
- O-Acetyl-L-homoserine => L-Cystathionine. O-Acetyl-L-homoserine + L-Cysteine <=> L-Cystathionine + Acetate (R03217, EC 2.5.1.48). Catalysed by cystathionine gamma-synthase: H7H31_11815.
- O-Succinyl-L-homoserine => 2-Oxobutanoate. O-Succinyl-L-homoserine + H2O <=> 2-Oxobutanoate + Succinate + Ammonia (R00999, EC 2.5.1.48). Catalysed by cystathionine gamma-synthase: H7H31_11815.
- 2-Oxobutanoate <=> (S)-2-Aminobutanoate. (S)-2-Aminobutanoate + 2-Oxoglutarate <=> 2-Oxobutanoate + L-Glutamate (R10991, EC 2.6.1.42). Catalysed by branched-chain amino acid aminotransferase: H7H31_04245, H7H31_04465, H7H31_08260.
- (S)-2-Aminobutanoate => gamma-L-Glutamyl-L-2-aminobutyrate. ATP + L-Glutamate + (S)-2-Aminobutanoate <=> ADP + Orthophosphate + gamma-L-Glutamyl-L-2-aminobutyrate (R10993, EC 6.3.2.2). Catalysed by glutamate---cysteine ligase: egtA (H7H31_32645).
- O-Succinyl-L-homoserine => L-Homocysteine. O-Succinyl-L-homoserine + Hydrogen sulfide <=> L-Homocysteine + Succinate (R01288, EC 2.5.1.48). Catalysed by cystathionine gamma-synthase: H7H31_11815.
- L-Cysteine <=> Pyruvate. L-Cysteine + H2O <=> Hydrogen sulfide + Pyruvate + Ammonia (R00782, EC 4.4.1.1). Catalysed by cystathionine gamma-lyase: H7H31_16550.
- 3-Sulfino-L-alanine => 3-Sulfinylpyruvate. 3-Sulfino-L-alanine + 2-Oxoglutarate <=> 3-Sulfinylpyruvate + L-Glutamate (R02619, EC 2.6.1.1). Catalysed by aspartate aminotransferase: H7H31_13290.
- Mercaptopyruvate => Pyruvate. Mercaptopyruvate + Thioredoxin <=> Hydrogen sulfide + Pyruvate + Thioredoxin disulfide (R03105, EC 2.8.1.2). Catalysed by thiosulfate/3-mercaptopyruvate sulfurtransferase: H7H31_07065, H7H31_19335.
- L-Cysteine <=> Mercaptopyruvate. L-Cysteine + 2-Oxoglutarate <=> Mercaptopyruvate + Glutamate (R00896, EC 2.6.1.1). Catalysed by aspartate aminotransferase: H7H31_13290.
- L-Cysteate <=> 3-Sulfopyruvate. L-Cysteate + 2-Oxoglutarate <=> 3-Sulfopyruvate + L-Glutamate (R02433, EC 2.6.1.1). Catalysed by aspartate aminotransferase: H7H31_13290.
- L-Cystine => Thiocysteine. L-Cystine + H2O <=> Pyruvate + Ammonia + Thiocysteine (R02408, EC 4.4.1.1). Catalysed by cystathionine gamma-lyase: H7H31_16550.
- L-Serine => Dehydroalanine. L-Serine <=> Dehydroalanine + H2O (R00590, EC 4.3.1.17). Catalysed by L-serine dehydratase: H7H31_08555.
- O-Phospho-L-serine <=> 3-Phosphonooxypyruvate. O-Phospho-L-serine + 2-Oxoglutarate <=> 3-Phosphonooxypyruvate + L-Glutamate (R04173, EC 2.6.1.52). Catalysed by phosphoserine aminotransferase: H7H31_20300.
- 3-Phosphonooxypyruvate <=> 3-Phospho-D-glycerate. 3-Phospho-D-glycerate + NAD+ <=> 3-Phosphonooxypyruvate + NADH + H+ (R01513, EC 1.1.1.95). Catalysed by D-3-phosphoglycerate dehydrogenase / 2-oxoglutarate reductase: H7H31_08310.
- O-Phospho-L-serine => L-Cysteine. O-Phospho-L-serine + Hydrogen sulfide <=> L-Cysteine + Orthophosphate (R07274, EC 2.5.1.47). Catalysed by cysteine synthase: H7H31_02635.
- O-Phospho-L-serine => S-Sulfo-L-cysteine. O-Phospho-L-serine + Thiosulfate <=> S-Sulfo-L-cysteine + Orthophosphate (R12092, EC 2.8.5.1). Catalysed by S-sulfo-L-cysteine synthase (3-phospho-L-serine-dependent): H7H31_32515.
- 1-Aminocyclopropane-1-carboxylate => 2-Oxobutanoate. 1-Aminocyclopropane-1-carboxylate + H2O <=> 2-Oxobutanoate + Ammonia (R00997, EC 3.5.99.7). Catalysed by 1-aminocyclopropane-1-carboxylate deaminase: H7H31_10150.
- (2R)-3-Sulfolactate <=> 3-Sulfopyruvate. (2R)-3-Sulfolactate + NAD+ <=> 3-Sulfopyruvate + NADH + H+ (R07136, EC 1.1.1.37). Catalysed by malate dehydrogenase: H7H31_21050.

[Modules complete in this genome]
- Cysteine biosynthesis, serine => cysteine (M00021)
- Methionine degradation (M00035)
- Cysteine biosynthesis, homocysteine + serine => cysteine (M00338)
